Teichoic acid biosynthesis - Thiopseudomonas alkaliphila
KEGG pathway pbb00552
Organism: Thiopseudomonas alkaliphila (Prokaryotes > Bacteria > other Gammaproteobacteria > Thiopseudomonas)
Genes are placed on KEGG's reference pathway by orthology. The organism may not use every step.
Class: Metabolism > Glycan biosynthesis and metabolism

[Reactions]
di-trans,poly-cis-Undecaprenyl diphosphate => di-trans,poly-cis-Undecaprenyl phosphate. di-trans,poly-cis-Undecaprenyl diphosphate + H2O <=> di-trans,poly-cis-Undecaprenyl phosphate + Orthophosphate (R05627, EC 3.6.1.27). Catalysed by undecaprenyl-diphosphatase: AKN87_00965.
UDP-N-acetyl-alpha-D-glucosamine => UDP-2-acetamido-4-dehydro-2,6-dideoxyglucose. UDP-N-acetyl-alpha-D-glucosamine <=> UDP-2-acetamido-4-dehydro-2,6-dideoxyglucose + H2O (R10266, EC 4.2.1.135). Catalysed by UDP-N-acetylglucosamine 4,6-dehydratase: AKN87_11445.
